L-threonine biosynthesis in Paraburkholderia susongensis

Class: Amino-acid biosynthesis. Proteins placed by automatic annotation (unreviewed entries).

Sub-pathway: L-threonine from L-aspartate
Step 1 of 5: aspartate kinase (EC 2.7.2.4). Genes: SAMN06265784_101361 (A0A1X7I5Y4)
  L-aspartate + ATP = 4-phospho-L-aspartate + ADP [RHEA:23776]
Step 2 of 5: aspartate-semialdehyde dehydrogenase (EC 1.2.1.11). Genes: asd (SAMN06265784_1176, A0A1X7M531)
  L-aspartate 4-semialdehyde + phosphate + NADP(+) = 4-phospho-L-aspartate + NADPH + H(+) [RHEA:24284]
Step 4 of 5: homoserine kinase (EC 2.7.1.39). Genes: thrB (SAMN06265784_11754, A0A1X7M573)
  L-homoserine + ATP = O-phospho-L-homoserine + ADP + H(+) [RHEA:13985]
Step 5 of 5: threonine synthase (EC 4.2.3.1). Genes: SAMN06265784_102404 (A0A1X7JBR4)
  O-phospho-L-homoserine + H2O = L-threonine + phosphate [RHEA:10840]

Not placed at a step:
Other members. Genes: SAMN06265784_102405 (A0A1X7JB16)
